Organism: Zea mays
Source: MapMan bin assignment (MapMan store resource 537)

Genes assigned to this bin (3):
- LOC100279549 (UDP-glucose 6-dehydrogenase)
- LOC100282847 (UDP-glucose 6-dehydrogenase)
- LOC100285497 (UDP-glucose 6-dehydrogenase)

MapMan bin: Carbohydrate metabolism > nucleotide sugar biosynthesis > UDP-D-glucuronic acid biosynthesis > UDP-D-glucose 6-dehydrogenase
Identifier: 3.13.3.1
Parent bin: Carbohydrate metabolism > nucleotide sugar biosynthesis > UDP-D-glucuronic acid biosynthesis
